# Glycine, serine and threonine metabolism - Candidatus Methylopumilus turicensis
KEGG pathway mbac00260
Organism: Candidatus Methylopumilus turicensis (Prokaryotes > Bacteria > Betaproteobacteria > Methylopumilus)
Derived from the reference map by orthology, which does not show that the pathway is active here.
Class: Metabolism > Amino acid metabolism

Threonine biosynthesis, aspartate => homoserine => threonine (module M00018, complete in this genome)
1. L-Aspartate => 4-Phospho-L-aspartate. ATP + L-Aspartate <=> ADP + 4-Phospho-L-aspartate (R00480, EC 2.7.2.4). Catalysed by aspartate kinase: lysC (BN1209_1390).
2. 4-Phospho-L-aspartate => L-Aspartate 4-semialdehyde. L-Aspartate 4-semialdehyde + Orthophosphate + NADP+ <=> 4-Phospho-L-aspartate + NADPH + H+ (R02291, EC 1.2.1.11). Catalysed by aspartate-semialdehyde dehydrogenase: asd (BN1209_0992).
3. L-Aspartate 4-semialdehyde <=> L-Homoserine. L-Homoserine + NAD+ <=> L-Aspartate 4-semialdehyde + NADH + H+ (R01773, EC 1.1.1.3). Catalysed by homoserine dehydrogenase: hom (BN1209_0574). Alternatively: L-Homoserine + NADP+ <=> L-Aspartate 4-semialdehyde + NADPH + H+ (R01775, EC 1.1.1.3). Catalysed by homoserine dehydrogenase: hom.
4. L-Homoserine => O-Phospho-L-homoserine. ATP + L-Homoserine <=> ADP + O-Phospho-L-homoserine (R01771, EC 2.7.1.39). Catalysed by homoserine kinase type II: thrB (BN1209_0297).
5. O-Phospho-L-homoserine => L-Threonine. O-Phospho-L-homoserine + H2O <=> L-Threonine + Orthophosphate (R01466, EC 4.2.3.1). Catalysed by threonine synthase: thrC (BN1209_0575), BN1209_1159.

Serine biosynthesis, glycerate-3P => serine (module M00020, partly present)
1. 3-Phospho-D-glycerate <=> 3-Phosphonooxypyruvate. Reaction R01513. No gene is listed for this step.
2. 3-Phosphonooxypyruvate <=> O-Phospho-L-serine. O-Phospho-L-serine + 2-Oxoglutarate <=> 3-Phosphonooxypyruvate + L-Glutamate (R04173, EC 2.6.1.52). Catalysed by phosphoserine aminotransferase: serC (BN1209_0751).
3. O-Phospho-L-serine => L-Serine. O-Phospho-L-serine + H2O <=> L-Serine + Orthophosphate (R00582, EC 3.1.3.3). Catalysed by phosphoserine phosphatase: BN1209_0608.

Further reactions
  Glycine <=> L-Serine. 5,10-Methylenetetrahydrofolate + Glycine + H2O <=> Tetrahydrofolate + L-Serine (R00945, EC 2.1.2.1). Catalysed by glycine hydroxymethyltransferase: glyA (BN1209_1134).
  L-Serine => Pyruvate. L-Serine <=> Pyruvate + Ammonia (R00220, EC 4.3.1.19). Catalysed by threonine dehydratase: ilvA (BN1209_0086).
  Dihydrolipoylprotein => Lipoylprotein. Dihydrolipoylprotein + NAD+ <=> Lipoylprotein + NADH + H+ (R03815, EC 1.8.1.4). Catalysed by dihydrolipoyl dehydrogenase: BN1209_1271.
  L-2,4-Diaminobutanoate => 1,3-Diaminopropane. L-2,4-Diaminobutanoate <=> 1,3-Diaminopropane + CO2 (R07650, EC 4.1.1.86). Catalysed by L-2,4-diaminobutyrate decarboxylase: gadB (BN1209_1178).
  L-Threonine => 2-Oxobutanoate. L-Threonine <=> 2-Oxobutanoate + Ammonia (R00996, EC 4.3.1.19). Catalysed by threonine dehydratase: ilvA.
  L-Serine => Phosphatidylserine. CDP-diacylglycerol + L-Serine <=> CMP + Phosphatidylserine (R01800, EC 2.7.8.8). Catalysed by CDP-diacylglycerol---serine O-phosphatidyltransferase: pssA (BN1209_1464).
  L-Serine => L-Tryptophan. L-Serine + Indoleglycerol phosphate <=> L-Tryptophan + D-Glyceraldehyde 3-phosphate + H2O (R02722, EC 4.2.1.20). Catalysed by tryptophan synthase alpha chain: trpA (BN1209_0985); tryptophan synthase beta chain: trpB (BN1209_0986).
  2-Phospho-D-glycerate <=> 3-Phospho-D-glycerate (R01518, EC 5.4.2.12). Catalysed by 2,3-bisphosphoglycerate-independent phosphoglycerate mutase: gpmI (BN1209_0382).

Other genes on the map
  gcvH (BN1209_0176): Glycine cleavage system H protein [K02437]

Modules complete in this genome
  Threonine biosynthesis, aspartate => homoserine => threonine (M00018)
